Organism: Geodermatophilus nigrescens. Proteins placed by automatic annotation (unreviewed entries).

Sub-pathway: 7,8-dihydroneopterin triphosphate from GTP
Step 1 of 1: GTP cyclohydrolase I (EC 3.5.4.16). Genes: folE (SAMN05444351_0452, A0A1M5DMV2)
  GTP + H2O = 7,8-dihydroneopterin 3'-triphosphate + formate + H(+) [RHEA:17473]

Pathway: 7,8-dihydroneopterin triphosphate biosynthesis (cofactor biosynthesis) in Geodermatophilus nigrescens.
